Organism: Helianthus annuus
Source: MapMan bin assignment (PLAZA 5.0)

Genes assigned to this bin (4):
HanXRQChr10g0284491, HanXRQChr04g0121621, HanXRQChr01g0000651, HanXRQChr15g0483701

MapMan bin: Coenzyme metabolism > tetrahydrofolate metabolism > tetrahydrofolate (THF) interconversions > bifunctional 5,10-methylene-THF dehydrogenase and 5,10-methenyl-THF cyclohydrolase
Identifier: 7.5.7.2
Parent bin: Coenzyme metabolism > tetrahydrofolate metabolism > tetrahydrofolate (THF) interconversions
